Tetrahydrofolate interconversion in Pseudooceanicola algae

Class: One-carbon metabolism. Proteins placed by automatic annotation (unreviewed entries).

Member: glycine hydroxymethyltransferase (EC 2.1.2.1); D-alanine 2-hydroxymethyltransferase (EC 2.1.2.7). Genes: glyA2 (PSAL_016190, A0A418SH53)
  (6R)-5,10-methylene-5,6,7,8-tetrahydrofolate + glycine + H2O = (6S)-5,6,7,8-tetrahydrofolate + L-serine [RHEA:15481]
  (6R)-5,10-methylene-5,6,7,8-tetrahydrofolate + D-alanine + H2O = 2-methylserine + (6S)-5,6,7,8-tetrahydrofolate [RHEA:10064]
Member: methylenetetrahydrofolate reductase (NADH) (EC 1.5.1.54); methylenetetrahydrofolate reductase [NAD(P)H] (EC 1.5.1.20). Genes: metF (PSAL_013640, A0A418SJ61)
  (6S)-5-methyl-5,6,7,8-tetrahydrofolate + NAD(+) = (6R)-5,10-methylene-5,6,7,8-tetrahydrofolate + NADH + H(+) [RHEA:19821]
Member: formate--tetrahydrofolate ligase (EC 6.3.4.3). Genes: fhs (PSAL_001410, A0A418SIK5)
  (6S)-5,6,7,8-tetrahydrofolate + formate + ATP = (6R)-10-formyltetrahydrofolate + ADP + phosphate [RHEA:20221]
Member: methylenetetrahydrofolate dehydrogenase (NADP(+)) (EC 1.5.1.5); methenyltetrahydrofolate cyclohydrolase (EC 3.5.4.9). Genes: folD (PSAL_026110, A0A418SB66)
  (6R)-5,10-methylene-5,6,7,8-tetrahydrofolate + NADP(+) = (6R)-5,10-methenyltetrahydrofolate + NADPH [RHEA:22812]
  (6R)-5,10-methenyltetrahydrofolate + H2O = (6R)-10-formyltetrahydrofolate + H(+) [RHEA:23700]
